Organism: Pontimicrobium aquaticum. Proteins placed by automatic annotation (unreviewed entries).

Member: tRNA (guanine(46)-N(7))-methyltransferase (EC 2.1.1.33). Genes: trmB (E5167_01515, A0A4U0F0M1)
  guanosine(46) in tRNA + S-adenosyl-L-methionine = N(7)-methylguanosine(46) in tRNA + S-adenosyl-L-homocysteine [RHEA:42708]

Pathway: N(7)-methylguanine-tRNA biosynthesis (trna modification) in Pontimicrobium aquaticum.
